KBase model GCF_000009725.1: Fatty acid biosynthesis
Organism: Synechocystis sp. PCC 6803
29 reactions and 11 genes.
The model file names no subsystems; reactions are grouped by the subsystem or pathway that their identifiers have in BiGG, VMH, KEGG or MetaCyc, so a group may be only a fragment of its pathway.

reaction | equation | compartment | EC | gene rule | PMID
rxn06672_c0: biotin-carboxyl-carrier-protein:carbon-dioxide ligase (ADP-forming) | ATP + H2CO3 + Holo-[carboxylase] <-> ADP + Phosphate + H+ + Carboxybiotin-carboxyl-carrier protein | cytosol | 6.3.4.14 | SGL_RS13735 and SGL_RS13980 | -
rxn05324_c0: Dodecanoyl-[acyl-carrier protein]:malonyl-CoA C-acyltransferase(decarboxylating, oxoacyl- and enoyl-reducing) | NADH + 2 H+ + (2E)-Dodecenoyl-[acp] -> NAD + Dodecanoyl-ACP | cytosol | 1.3.1.9, 2.3.1.86 | SGL_RS04250 and SGL_RS00360 | -
rxn05345_c0: dodecanoyl-[acyl-carrier-protein]:malonyl-[acyl-carrier-protein] C-acyltransferase (decarboxylating) | Dodecanoyl-ACP + Malonyl-acyl-carrierprotein- -> CO2 + 3-oxotetradecanoyl-acp + ACP | cytosol | 2.3.1.179, 2.3.1.180, 2.3.1.41 | SGL_RS09720 and SGL_RS09325 and SGL_RS05665 | -
rxn05342_c0: (3R)-3-Hydroxytetradecanoyl-[acyl-carrier-protein]:NADP+ oxidoreductase | NADP + HMA <-> NADPH + 3-oxotetradecanoyl-acp | cytosol | 1.1.1.100, 2.3.1.85, 2.3.1.86 | SGL_RS12965 and SGL_RS07245 | -
rxn05458_c0: [Acyl-carrier-protein] acetyltransferase | CoA + H+ + hexadecanoyl-acp <-> Palmitoyl-CoA + ACP | cytosol | - | SGL_RS05440 | -
rxn05465_c0: Malonyl-CoA:[acyl-carrier-protein] S-malonyltransferase | H+ + Malonyl-CoA + ACP <-> CoA + Malonyl-acyl-carrierprotein- | cytosol | 2.3.1.39, 2.3.1.85, 2.3.1.86 | SGL_RS05440 | -
rxn05346_c0: butyryl-[acyl-carrier protein]:malonyl-[acyl-carrier-protein] C-acyltransferase (decarboxylating) | Butyryl-ACP + Malonyl-acyl-carrierprotein- -> CO2 + 3-Oxohexanoyl-[acp] + ACP | cytosol | 2.3.1.179, 2.3.1.180, 2.3.1.41 | SGL_RS09325 and SGL_RS05665 and SGL_RS09720 | -
rxn05337_c0: (3R)-3-Hydroxyhexanoyl-[acyl-carrier-protein]:NADP+ oxidoreductase | NADP + D-3-Hydroxyhexanoyl-[acp] <-> NADPH + 3-Oxohexanoyl-[acp] | cytosol | 1.1.1.100, 2.3.1.85, 2.3.1.86 | SGL_RS12965 and SGL_RS07245 | -
rxn05349_c0: acetyl-CoA:[acyl-carrier-protein] S-acetyltransferase | Acetyl-CoA + ACP <-> CoA + Acetyl-ACP | cytosol | 2.3.1.179, 2.3.1.180, 2.3.1.38 | SGL_RS09325 and SGL_RS05665 and SGL_RS09720 | -
rxn05347_c0: Acyl-[acyl-carrier-protein]:malonyl-[acyl-carrier-protein] C-acyltransferase (decarboxylating) | Malonyl-acyl-carrierprotein- + Acetyl-ACP -> CO2 + Acetoacetyl-ACP + ACP | cytosol | 2.3.1.179, 2.3.1.180, 2.3.1.41 | SGL_RS09325 and SGL_RS05665 and SGL_RS09720 | -
rxn05339_c0: (3R)-3-Hydroxybutanoyl-[acyl-carrier protein]:NADP+ oxidoreductase | NADP + (R)-3-Hydroxybutanoyl-[acyl-carrier protein] <-> NADPH + Acetoacetyl-ACP | cytosol | 1.1.1.100, 2.3.1.85, 2.3.1.86 | SGL_RS12965 and SGL_RS07245 | -
rxn09436_c0: fatty-acyl-ACP synthase (n-C14:0ACP), mitochondrial | H2O + 2 NADP + CO2 + Myristoyl-ACP + ACP -> 2 NADPH + 2 H+ + Dodecanoyl-ACP + Malonyl-acyl-carrierprotein- | cytosol | - | - | -
rxn05350_c0: hexanoyl-[acyl-carrier protein]:malonyl-[acyl-carrier-protein] C-acyltransferase (decarboxylating) | H+ + Hexanoyl-ACP + Malonyl-acyl-carrierprotein- -> CO2 + 3-oxooctanoyl-acp + ACP | cytosol | 2.3.1.179, 2.3.1.180, 2.3.1.41 | SGL_RS09720 and SGL_RS09325 and SGL_RS05665 | -
rxn05341_c0: (3R)-3-Hydroxyoctanoyl-[acyl-carrier-protein]:NADP+ oxidoreductase | NADP + (R)-3-Hydroxyoctanoyl-[acyl-carrier protein] <-> NADPH + H+ + 3-oxooctanoyl-acp | cytosol | 1.1.1.100, 2.3.1.85, 2.3.1.86 | SGL_RS12965 and SGL_RS07245 | -
rxn05348_c0: Decanoyl-[acyl-carrier protein]:malonyl-[acyl-carrier-protein] C-acyltransferase (decarboxylating) | Decanoyl-ACP + Malonyl-acyl-carrierprotein- -> CO2 + 3-oxododecanoyl-acp + ACP | cytosol | 2.3.1.179, 2.3.1.180, 2.3.1.41 | SGL_RS09325 and SGL_RS09720 and SGL_RS05665 | -
rxn05340_c0: (3R)-3-Hydroxydodecanoyl-[acyl-carrier-protein]:NADP+ oxidoreductase | NADP + D-3-Hydroxydodecanoyl-[acp] <-> NADPH + 3-oxododecanoyl-acp | cytosol | 1.1.1.100, 2.3.1.85, 2.3.1.86 | SGL_RS12965 and SGL_RS07245 | -
rxn05344_c0: Tetradecanoyl-[acyl-carrier protein]:malonyl-[acyl-carrier-protein] C-acyltransferase (decarboxylating) | Myristoyl-ACP + Malonyl-acyl-carrierprotein- -> CO2 + 3-oxohexadecanoyl-acp + ACP | cytosol | 2.3.1.179, 2.3.1.180, 2.3.1.41 | SGL_RS09325 and SGL_RS05665 and SGL_RS09720 | -
rxn05336_c0: (3R)-3-Hydroxypalmitoyl-[acyl-carrier-protein]:NADP+ oxidoreductase | NADP + R-3-hydroxypalmitoyl-acyl-carrierprotein- <-> NADPH + 3-oxohexadecanoyl-acp | cytosol | 1.1.1.100, 2.3.1.85, 2.3.1.86 | SGL_RS12965 and SGL_RS07245 | -
rxn05343_c0: Octanoyl-[acyl-carrier protein]:malonyl-[acyl-carrier-protein] C-acyltransferase (decarboxylating) | Octanoyl-ACP + Malonyl-acyl-carrierprotein- -> CO2 + 3-oxodecanoyl-acp + ACP | cytosol | 2.3.1.179, 2.3.1.180, 2.3.1.41 | SGL_RS09325 and SGL_RS09720 and SGL_RS05665 | -
rxn05338_c0: (3R)-3-Hydroxydecanoyl-[acyl-carrier-protein]:NADP+ oxidoreductase | NADP + (R)-3-Hydroxydecanoyl-[acyl-carrier protein] <-> NADPH + H+ + 3-oxodecanoyl-acp | cytosol | 1.1.1.100, 2.3.1.85, 2.3.1.86 | SGL_RS12965 and SGL_RS07245 | -
rxn05327_c0: Decanoyl-[acyl-carrier protein]:malonyl-CoA C-acyltransferase(decarboxylating, oxoacyl- and enoyl-reducing) | NADH + 2 H+ + (2E)-Decenoyl-[acp] -> NAD + Decanoyl-ACP | cytosol | 1.3.1.9, 2.3.1.86 | SGL_RS04250 and SGL_RS00360 | -
rxn05322_c0: Butyryl-[acyl-carrier protein]:malonyl-CoA C-acyltransferase(decarboxylating, oxoacyl- and enoyl-reducing) | NADH + 2 H+ + But-2-enoyl-[acyl-carrier protein] -> NAD + Butyryl-ACP | cytosol | 1.3.1.9, 2.3.1.86 | SGL_RS04250 and SGL_RS00360 | -
rxn07579_c0: rxn07579 | NADH + H+ + (2E)-Octadecenoyl-[acp] <-> NAD + Stearoyl-[acyl-carrier protein] | cytosol | 1.3.1.-, 1.3.1.9 | SGL_RS04250 and SGL_RS00360 | -
rxn09450_c0: fatty-acid--CoA ligase (hexadecenoate), peroxisomal | ATP + CoA + hexadecenoate -> PPi + AMP + Hexadecenoyl-CoA | cytosol | - | SGL_RS04190 | -
rxn05325_c0: Octanoyl-[acyl-carrier protein]:malonyl-CoA C-acyltransferase(decarboxylating, oxoacyl- and enoyl-reducing) | NADH + H+ + (2E)-Octenoyl-[acp] -> NAD + Octanoyl-ACP | cytosol | 1.3.1.9, 2.3.1.86 | SGL_RS04250 and SGL_RS00360 | -
rxn00947_c0: Palmitate:CoA ligase (AMP-forming) | ATP + CoA + Palmitate -> PPi + AMP + H+ + Palmitoyl-CoA | cytosol | 6.2.1.3 | SGL_RS04190 | -
rxn05328_c0: Hexadecanoyl-[acyl-carrier protein]:malonyl-CoA C-acyltransferase(decarboxylating, oxoacyl- and enoyl-reducing) | NADH + H+ + (2E)-Hexadecenoyl-[acp] -> NAD + hexadecanoyl-acp | cytosol | 1.3.1.9, 2.3.1.86 | SGL_RS04250 and SGL_RS00360 | -
rxn05323_c0: Tetradecanoyl-[acyl-carrier protein]:malonyl-CoA C-acyltransferase(decarboxylating, oxoacyl- and enoyl-reducing) | NADH + 2 H+ + (2E)-Tetradecenoyl-[acp] -> NAD + Myristoyl-ACP | cytosol | 1.3.1.9, 2.3.1.86 | SGL_RS04250 and SGL_RS00360 | -
rxn05326_c0: Hexanoyl-[acyl-carrier protein]:malonyl-CoA C-acyltransferase(decarboxylating, oxoacyl- and enoyl-reducing) | NADH + H+ + (2E)-Hexenoyl-[acp] -> NAD + Hexanoyl-ACP | cytosol | 1.3.1.9, 2.3.1.86 | SGL_RS04250 and SGL_RS00360 | -

Genes: SGL_RS09325, SGL_RS05665, SGL_RS09720, SGL_RS13735, SGL_RS13980, SGL_RS04250, SGL_RS00360, SGL_RS05440, SGL_RS12965, SGL_RS07245, SGL_RS04190